Organism: Erigeron canadensis
Source: MapMan bin assignment (PLAZA 5.0)

Genes assigned to this bin (2):
- ECA234G4143
- ECA240G0962

MapMan bin: Protein biosynthesis > aminoacyl-tRNA synthetase activities > isoleucine-tRNA ligase
Identifier: 17.2.11
Parent bin: Protein biosynthesis > aminoacyl-tRNA synthetase activities
